Organism: Sulfodiicoccus acidiphilus HS-1, genome GCF_003967175.1 (Crenarchaeota); 7 of 14 orthologous groups of one pathway present.

- GlnS, Glutamyl-tRNA synthetase (COG0008; EC 6.1.1.17): HS1genome_RS11335 (WP_126451147.1, 550 aa)
- HemA, Glutamyl-tRNA reductase (COG0373; EC 1.2.1.70): HS1genome_RS04620 (WP_158613718.1, 413 aa)
- HemL, Glutamate-1-semialdehyde aminotransferase (COG0001; EC 5.4.3.8): HS1genome_RS04610 (WP_126449808.1, 425 aa)
- HemB, Delta-aminolevulinic acid dehydratase (porphobilinogen synthase) (COG0113; EC 4.2.1.24): HS1genome_RS04615 (WP_126449809.1, 335 aa)
- HemC, Porphobilinogen deaminase (COG0181; EC 2.5.1.61): HS1genome_RS04605 (WP_126449807.1, 293 aa)
- HemD, Uroporphyrinogen-III synthase (COG1587; EC 4.2.1.75): HS1genome_RS04600 (WP_126449806.1, 221 aa)
- CysG2, Siroheme synthase (precorrin-2 oxidase/ferrochelatase domain) (COG1648; EC 1.3.1.76): HS1genome_RS04625 (WP_126449811.1, 217 aa)
Not found in this genome: HemE (COG0407), HemF (COG0408), HemN (COG0635), FldA (COG0716), HemY (COG1232), HemJ (COG1981), HemH (COG0276)

Pathway or system: Heme biosynthesis.
